Organism: Aeromonas salmonicida sub salmonicida A449, genome GCF_000196395.1 (Gammaproteobacteria); 17 of 23 orthologous groups of one pathway present.

- AroG1, 3-deoxy-D-arabino-heptulosonate 7-phosphate (DAHP) synthase (COG0722; EC 2.5.1.54): ASA_RS08215 (WP_005314616.1, 353 aa), ASA_RS09325 (WP_005315306.1, 351 aa), ASA_RS13490 (WP_005310077.1, 357 aa), ASA_RS14980 (WP_011898960.1, 368 aa)
- AroB, 3-dehydroquinate synthetase (COG0337; EC 4.2.3.4): ASA_RS05705 (WP_011898456.1, 359 aa)
- AroQ, 3-dehydroquinate dehydratase (COG0757; EC 4.2.1.10): ASA_RS04920 (WP_005317649.1, 149 aa)
- AroE, Shikimate 5-dehydrogenase (COG0169; EC 1.1.1.25): ASA_RS20455 (WP_005319899.1, 273 aa)
- AroK, Shikimate kinase (COG0703; EC 2.7.1.71): ASA_RS05700 (WP_005317117.1, 172 aa)
- AroA, 5-enolpyruvylshikimate-3-phosphate synthase (COG0128; EC 2.5.1.19): ASA_RS09320 (WP_005315305.1, 427 aa)
- AroC, Chorismate synthase (COG0082; EC 4.2.3.5): ASA_RS09680 (WP_005315468.1, 362 aa)
- PheA, Chorismate mutase (COG1605; EC 5.4.99.5): ASA_RS13485 (WP_005310079.1, 375 aa), ASA_RS16100 (WP_005311903.1, 390 aa)
- PheA2, Prephenate dehydratase (COG0077; EC 4.2.1.51): ASA_RS16100 (WP_005311903.1, 390 aa)
- TyrA, Prephenate dehydrogenase (COG0287; EC 1.3.1.12): ASA_RS13485 (WP_005310079.1, 375 aa)
- TrpE, Anthranilate/para-aminobenzoate synthases component I (COG0147): ASA_RS07145 (WP_011898523.1, 545 aa), ASA_RS11460 (WP_034281672.1, 430 aa)
- PabA, Anthranilate/para-aminobenzoate synthase component II (glutamine amidotransferase) (COG0512): ASA_RS05740 (WP_011898457.1, 193 aa), ASA_RS07140 (WP_005319135.1, 199 aa)
- TrpD, Anthranilate phosphoribosyltransferase glycosyltransferase domain (COG0547; EC 2.4.2.18): ASA_RS07135 (WP_005319138.1, 337 aa)
- TrpF, Phosphoribosylanthranilate isomerase (COG0135; EC 5.3.1.24): ASA_RS07130 (WP_005319140.1, 498 aa)
- TrpC, Indole-3-glycerol phosphate synthase (COG0134; EC 4.1.1.48): ASA_RS07130 (WP_005319140.1, 498 aa)
- TrpA, Tryptophan synthase alpha chain (COG0159; EC 4.2.1.20): ASA_RS07120 (WP_005319145.1, 268 aa)
- TrpB, Tryptophan synthase beta chain (COG0133; EC 4.2.1.20): ASA_RS07125 (WP_005319143.1, 397 aa)
Not found in this genome: AroGA (COG2876), AroG2 (COG3200), AroD (COG0710), AroK2 (COG1685), AroH (COG4401), TrpB2 (COG1350)

Pathway or system: Aromatic amino acid biosynthesis.
